# Quorum sensing - Terribacillus saccharophilus
KEGG pathway tap02024
Organism: Terribacillus saccharophilus (Prokaryotes > Bacteria > Bacilli > Terribacillus)
Projected from a reference pathway through KEGG orthologs, so not all of it need apply to this organism.
Class: Cellular Processes > Cellular community - prokaryotes

Quorum sensing (QS) is a regulatory system that allows bacteria to share information about cell density and adjust gene expression accordingly. All QS bacteria produce and release chemical signal molecules called autoinducers (AIs) that increase in concentration as a function of cell density. The most commonly studied AIs belong to one of the following three categories: acylated homoserine lactones, also referred to as AI-1, used by Gram-negative bacteria; peptide signals, used by Gram-positive bacteria; and AI-2, used by both Gram-negative and Gram-positive bacteria. QS can be divided into at least 4 steps: production of AIs by the bacterial cell; release of AIs, either actively or passively, into the surrounding environment; recognition of AIs by specific receptors; and leading to changes in gene regulation once they exceed a threshold concentration. The processes controlled by QS include virulence, competence, conjugation, antibiotic production, motility, sporulation, and biofilm formation.

Interactions and regulation (reference wiring, genes placed by orthology):
- GZ22_04620 [luxS] is linked to R-THMF (relation type not given).
- GZ22_15170 [spo0F] activates GZ22_08920 [spo0A] by phosphorylation.
- GZ22_09870 [spo0B] activates GZ22_08920 [spo0A] by phosphorylation.

Genes:
- GZ22_04620: S-ribosylhomocysteinase [K07173; EC 4.4.1.21]
- GZ22_07275: RNA-binding protein Hfq [K03666]
- GZ22_14780: anthranilate synthase subunit I [K01657; EC 4.1.3.27]
- GZ22_14785: hypothetical protein [K01658; EC 4.1.3.27]
- GZ22_00915: spermidine/putrescine ABC transporter substrate-binding protein [K02055]
- GZ22_03295: ABC transporter ATP-binding protein [K02055]
- GZ22_00930: spermidine/putrescine ABC transporter ATP-binding protein [K02053]
- GZ22_03310: ABC transporter permease [K02053]
- GZ22_00925: spermidine/putrescine ABC transporter permease [K02054]
- GZ22_03305: ABC transporter permease [K02054]
- GZ22_00935: spermidine/putrescine ABC transporter ATP-binding protein [K02052]
- GZ22_03300: sugar ABC transporter ATP-binding protein [K02052]
- GZ22_16235: ABC transporter substrate-binding protein [K01999]
- GZ22_16240: ABC transporter permease [K01997]
- GZ22_16245: branched-chain amino acid ABC transporter permease [K01998]
- GZ22_16250: ABC transporter [K01995]
- GZ22_16255: amino acid ABC transporter ATPase [K01996]
- GZ22_13785: hypothetical protein [K20276]
- GZ22_02180: GTP cyclohydrolase [K01497; EC 3.5.4.25]
- GZ22_02185: 5-amino-6-(5-phosphoribosylamino)uracil reductase [K11752; EC 3.5.4.26, 1.1.1.193]
- GZ22_08915: membrane protein [K09936]
- GZ22_05120: peptide ABC transporter substrate-binding protein [K15580]
- GZ22_13170: ABC transporter substrate-binding protein [K15580]
- GZ22_05125: peptide ABC transporter permease [K15581]
- GZ22_13150: peptide ABC transporter permease [K15581]
- GZ22_05130: peptide ABC transporter permease [K15582]
- GZ22_13155: diguanylate cyclase [K15582]
- GZ22_05135: peptide ABC transporter ATP-binding protein [K15583]
- GZ22_05140: peptide ABC transporter ATP-binding protein [K10823]
- GZ22_13165: peptide ABC transporter ATP-binding protein [K10823]
- GZ22_00370: hypothetical protein [K02035]
- GZ22_04190: hypothetical protein [K02035]
- GZ22_12295: ABC transporter substrate-binding protein [K02035]
- GZ22_00350: peptide ABC transporter permease [K02033]
- GZ22_04185: peptide ABC transporter [K02033]
- GZ22_12300: nickel transporter permease NikB [K02033]
- GZ22_04180: peptide ABC transporter permease [K02034]
- nikC (GZ22_12305): nickel transporter permease NikC [K02034]
- GZ22_15120: hypothetical protein [K02034]
- GZ22_04175: peptide ABC transporter ATP-binding protein [K02031]
- GZ22_12310: peptide ABC transporter ATPase [K02031]
- GZ22_04170: peptide ABC transporter substrate-binding protein [K02032]
- GZ22_01315: OxaA-like protein precursor [K03217]
- GZ22_11755: OxaA-like protein precursor [K03217]
- GZ22_04965: competence protein [K02250]
- GZ22_15425: hypothetical protein [K02250]
- GZ22_09785: preprotein translocase subunit SecD [K12257]
- GZ22_17715: preprotein translocase subunit SecE [K03073]
- GZ22_16925: preprotein translocase subunit SecG [K03075]
- GZ22_17895: preprotein translocase subunit SecY [K03076]
- GZ22_09810: preprotein translocase subunit YajC [K03210]
- GZ22_16455: preprotein translocase subunit SecA [K03070; EC 7.4.2.8]
- GZ22_06720: cell division protein FtsY [K03110]
- GZ22_06730: signal recognition particle [K03106; EC 3.6.5.4]
- GZ22_16335: chemotaxis protein CheY [K07692]
- GZ22_15170: hypothetical protein [K02490]
- GZ22_09870: hypothetical protein [K06375; EC 2.7.-.-]
- GZ22_08920: chemotaxis protein CheY [K07699]
